# Biosynthesis of vancomycin group antibiotics - Aurantimicrobium minutum
KEGG pathway amin01055
Organism: Aurantimicrobium minutum (Prokaryotes > Bacteria > Actinomycetota > Aurantimicrobium)
Projected from a reference pathway through KEGG orthologs, so not all of it need apply to this organism.
Only part of this genome's gene assignments is listed here.
Class: Metabolism > Metabolism of terpenoids and polyketides

Reactions
* dTDP-glucose => dTDP-4-oxo-6-deoxy-D-glucose. dTDP-glucose <=> dTDP-4-oxo-6-deoxy-D-glucose + H2O (R06513, EC 4.2.1.46). Catalysed by dTDP-glucose 4,6-dehydratase: AUMI_11630.
